Path2Models BMID000000141242: Cyanoamino acid metabolism
Organism: Helicobacter acinonychis (strain Sheeba)
6 reactions and 4 genes.
The model assigns no subsystems; reactions are grouped by the KEGG pathway of their KEGG reaction, so a group may be only a fragment of its pathway. Arrows are two-way because the pipeline did not curate directions.

reaction | equation | compartment | EC | gene rule | PMID
MNXR2619_i: 5,10-Methylenetetrahydrofolate:glycine hydroxymethyltransferase | (6R)-5,10-methylenetetrahydrofolate + H2O + glycine <=> L-serine + (6S)-5,6,7,8-tetrahydrofolate | intracellular | 2.1.2.1 | HAC_RS01660 | -
MNXR41383_i: (5-Glutamyl)-peptide:amino-acid 5-glutamyltransferase | H2O + gamma-Glutamyl-beta-cyanoalanine <=> H(+) + 3-cyano-L-alaninate + L-glutamate | intracellular | 2.3.2.2 | ggt | -
MNXR59575_i: gamma-Glutamyl-beta-aminopropiononitrile amidohydrolase | H2O + gamma-glutamyl-beta-aminopropiononitrile <=> β-aminopropionitrile + L-glutamate | intracellular | 2.3.2.2 | ggt | -
MNXR2273_i: Formamide amidohydrolase | formamide + H2O <=> NH4(+) + formate | intracellular | 3.5.1.49 | HAC_RS04625 | -
MNXR842_i: L-Asparagine amidohydrolase | NH4(+) + L-aspartate(1-) <=> L-asparagine zwitterion + H2O | intracellular | 3.5.1.1, 3.5.1.38, 3.5.5.4 | HAC_RS04065 | -
MNXR844_i: L-aspartate:ammonia ligase (AMP-forming) | H(+) + diphosphate(3-) + AMP + L-asparagine zwitterion <=> NH4(+) + ATP + L-aspartate(1-) | intracellular | 6.3.1.1, 6.3.5.4 | HAC_RS04065 | -

Genes: HAC_RS04065, HAC_RS01660, ggt, HAC_RS04625